# Ascorbate and aldarate metabolism - Corynebacterium occultum
KEGG pathway cok00053
Organism: Corynebacterium occultum (Prokaryotes > Bacteria > Actinomycetota > Corynebacterium)
Projected from a reference pathway through KEGG orthologs, so not all of it need apply to this organism.
Class: Metabolism > Carbohydrate metabolism

Reactions
  UDP-glucose => UDP-glucuronate. UDP-glucose + H2O + 2 NAD+ <=> UDP-glucuronate + 2 NADH + 2 H+ (R00286, EC 1.1.1.22). Catalysed by UDPglucose 6-dehydrogenase: tuaD (COCCU_12815).
  beta-D-Glucuronoside => D-Glucuronate. H2O + beta-D-Glucuronoside <=> D-Glucuronate + Alcohol (R01478, EC 3.2.1.31). Catalysed by beta-glucuronidase: uidA (COCCU_11105).
